L-cysteine biosynthesis in Xenorhabdus kozodoii

Class: Amino-acid biosynthesis. Proteins placed by automatic annotation (unreviewed entries).

Sub-pathway: L-cysteine from L-serine
Step 1 of 2: serine O-acetyltransferase (EC 2.3.1.30). Genes: Xkoz_02298 (A0A2D0LAK8)
  L-serine + acetyl-CoA = O-acetyl-L-serine + CoA [RHEA:24560]
Step 2 of 2: cysteine synthase (EC 2.5.1.47). Genes: Xkoz_01692 (A0A2D0LD12), Xkoz_01696 (A0A2D0LD84)
  O-acetyl-L-serine + hydrogen sulfide = L-cysteine + acetate [RHEA:14829]
